Organism: Manihot esculenta
Source: PlantRegMap
Method: promoter motif matches that lie in conserved elements or pass the FunTFBS conservation filter

Targets with a functional binding site (FunTFBS) (226):
Manes.09G116200, Manes.09G090700, Manes.09G080000, Manes.07G055600, Manes.04G148700, Manes.14G016400, Manes.07G132600, Manes.02G095300, Manes.18G065300, Manes.12G118500, Manes.12G128300, Manes.03G025700, Manes.04G006900, Manes.14G107300, Manes.05G087300, Manes.05G182100, Manes.01G083700, Manes.03G200000, Manes.13G047100, Manes.06G172100, Manes.16G101100, Manes.03G156300, Manes.17G098600, Manes.10G128400, Manes.01G258100,
Manes.05G011100, Manes.16G042800, Manes.03G139900, Manes.07G010600, Manes.13G020400, Manes.11G031300, Manes.14G145100, Manes.06G158000, Manes.01G045800, Manes.14G023500, Manes.16G133900, Manes.03G156200, Manes.14G043200, Manes.13G047200, Manes.05G170900, Manes.01G065700, Manes.02G016600, Manes.12G111200, Manes.02G190300, Manes.14G012900, Manes.05G039000, Manes.08G002200, Manes.08G117000, Manes.07G127200, Manes.07G028200,
Manes.04G163300, Manes.05G036600, Manes.06G111300, Manes.10G106000, Manes.01G188500, Manes.18G098000, Manes.12G149900, Manes.17G053200, Manes.10G042600, Manes.15G060300, Manes.16G092400, Manes.12G152600, Manes.04G020900, Manes.07G122700, Manes.06G031800, Manes.15G113900, Manes.09G059300, Manes.15G182700, Manes.06G008200, Manes.12G145700, Manes.04G093900, Manes.08G059300, Manes.03G065300, Manes.16G115300, Manes.06G122800,
Manes.09G035000, Manes.09G160200, Manes.02G178300, Manes.08G059500, Manes.18G127700, Manes.07G024900, Manes.11G143300, Manes.05G155000, Manes.14G090200, Manes.17G036900, Manes.06G126300, Manes.14G032100, Manes.02G035700, Manes.02G056500, Manes.05G059400, Manes.13G113100, Manes.07G120100, Manes.05G077100, Manes.03G211200, Manes.07G133500, Manes.08G135400, Manes.01G007500, Manes.07G015400, Manes.03G076400, Manes.01G212300,
Manes.11G061200, Manes.16G063000, Manes.18G071200, Manes.05G072900, Manes.02G110500, Manes.15G060200, Manes.04G113500, Manes.10G125400, Manes.05G148000, Manes.03G171700, Manes.17G015900, Manes.02G177700, Manes.07G141800, Manes.11G051300, Manes.15G156000, Manes.05G117000, Manes.13G116000, Manes.18G081900, Manes.10G076300, Manes.13G007200, Manes.09G090600, Manes.10G101800, Manes.11G019200, Manes.02G091700, Manes.03G010900,
Manes.12G114100, Manes.02G127500, Manes.12G140800, Manes.08G026500, Manes.09G170000, Manes.07G113300, Manes.06G002700, Manes.14G052600, Manes.15G032500, Manes.01G263400, Manes.01G203000, Manes.06G155200, Manes.01G177300, Manes.01G196900, Manes.15G103000, Manes.11G029500, Manes.16G030100, Manes.03G055400, Manes.05G162100, Manes.12G034000, Manes.07G129600, Manes.15G036100, Manes.12G130300, Manes.04G003100, Manes.02G075700,
Manes.14G134000, Manes.18G023800, Manes.06G155900, Manes.13G145700, Manes.01G127500, Manes.06G050900, Manes.16G048600, Manes.07G005300, Manes.17G064000, Manes.16G098800, Manes.14G051500, Manes.18G054500, Manes.02G016400, Manes.03G049400, Manes.18G074500, Manes.13G123300, Manes.09G123400, Manes.02G149300, Manes.04G108600, Manes.08G051200, Manes.01G065900, Manes.17G087400, Manes.13G019700, Manes.14G070200, Manes.13G010600,
Manes.13G040500, Manes.12G152500, Manes.03G048200, Manes.08G056800, Manes.13G009100, Manes.14G171200, Manes.01G221100, Manes.04G001500, Manes.15G114900, Manes.13G080500, Manes.16G127100, Manes.18G073400, Manes.18G072700, Manes.14G166800, Manes.03G037300, Manes.11G135100, Manes.14G143300, Manes.14G016500, Manes.01G273000, Manes.03G185400, Manes.02G154300, Manes.14G112600, Manes.14G033600, Manes.09G179200, Manes.01G081600,
Manes.12G141100, Manes.01G162100, Manes.05G004900, Manes.16G137000, Manes.14G170200, Manes.12G041500, Manes.14G113500, Manes.13G119800, Manes.02G193500, Manes.03G084500, Manes.02G111300, Manes.12G066300, Manes.08G141000, Manes.03G173400, Manes.10G073400, Manes.16G126200, Manes.09G035900, Manes.01G053700, Manes.13G089100, Manes.01G157500, Manes.10G052900, Manes.13G062400, Manes.11G103300, Manes.13G120800, Manes.01G112500,
Manes.02G016500

Targets with a motif in a conserved element (629):
Manes.01G004300, Manes.01G012500, Manes.01G023200, Manes.01G026600, Manes.01G034300, Manes.01G043800, Manes.01G046600, Manes.01G050900, Manes.01G057700, Manes.01G057900, Manes.01G067100, Manes.01G075000, Manes.01G076300, Manes.01G077800, Manes.01G081800, Manes.01G082600, Manes.01G084300, Manes.01G097000, Manes.01G112200, Manes.01G113400, Manes.01G118600, Manes.01G121300, Manes.01G136800, Manes.01G142600, Manes.01G165100,
Manes.01G169900, Manes.01G173500, Manes.01G174700, Manes.01G176000, Manes.01G179500, Manes.01G183200, Manes.01G186600, Manes.01G197300, Manes.01G207000, Manes.01G208100, Manes.01G213600, Manes.01G213800, Manes.01G222100, Manes.01G224300, Manes.01G224600, Manes.01G224800, Manes.01G224900, Manes.01G225600, Manes.01G226200, Manes.01G226500, Manes.01G227400, Manes.01G227800, Manes.01G231300, Manes.01G232400, Manes.01G239000,
Manes.01G239700, Manes.01G248900, Manes.01G252600, Manes.01G258500, Manes.01G262500, Manes.01G269400, Manes.01G271800, Manes.02G013800, Manes.02G015100, Manes.02G018200, Manes.02G032900, Manes.02G040800, Manes.02G040900, Manes.02G062000, Manes.02G080400, Manes.02G083700, Manes.02G084700, Manes.02G094400, Manes.02G103100, Manes.02G103800, Manes.02G108400, Manes.02G111000, Manes.02G112200, Manes.02G116600, Manes.02G119700,
Manes.02G120200, Manes.02G131500, Manes.02G135000, Manes.02G144000, Manes.02G149000, Manes.02G158700, Manes.02G159800, Manes.02G168300, Manes.02G168400, Manes.02G169000, Manes.02G176900, Manes.02G177800, Manes.02G178100, Manes.02G182700, Manes.02G193700, Manes.02G193800, Manes.02G197600, Manes.02G202800, Manes.02G216200, Manes.02G218000, Manes.03G004500, Manes.03G021800, Manes.03G023500, Manes.03G027000, Manes.03G031900,
Manes.03G041000, Manes.03G048400, Manes.03G053600, Manes.03G057100, Manes.03G058900, Manes.03G064100, Manes.03G065400, Manes.03G072500, Manes.03G078700, Manes.03G109300, Manes.03G109500, Manes.03G115200, Manes.03G117900, Manes.03G129100, Manes.03G132000, Manes.03G136600, Manes.03G146500, Manes.03G148000, Manes.03G152800, Manes.03G158400, Manes.03G165300, Manes.03G177200, Manes.03G183300, Manes.03G197500, Manes.03G201700,
Manes.03G202200, Manes.04G002700, Manes.04G003400, Manes.04G008400, Manes.04G011400, Manes.04G022900, Manes.04G023600, Manes.04G024100, Manes.04G029500, Manes.04G030400, Manes.04G044100, Manes.04G047400, Manes.04G056100, Manes.04G057200, Manes.04G061800, Manes.04G063200, Manes.04G066000, Manes.04G071300, Manes.04G073300, Manes.04G082300, Manes.04G083100, Manes.04G083200, Manes.04G103200, Manes.04G105000, Manes.04G110500,
Manes.04G113000, Manes.04G117200, Manes.04G123600, Manes.04G137900, Manes.04G140100, Manes.04G142400, Manes.04G145700, Manes.04G152700, Manes.04G152800, Manes.04G153300, Manes.04G159200, Manes.04G163600, Manes.05G001300, Manes.05G012000, Manes.05G013000, Manes.05G014500, Manes.05G016400, Manes.05G018500, Manes.05G018600, Manes.05G024200, Manes.05G028500, Manes.05G033200, Manes.05G040100, Manes.05G043100, Manes.05G043700,
Manes.05G048000, Manes.05G049600, Manes.05G053600, Manes.05G058000, Manes.05G064300, Manes.05G082600, Manes.05G086100, Manes.05G090500, Manes.05G094000, Manes.05G094300, Manes.05G105000, Manes.05G106400, Manes.05G112600, Manes.05G119900, Manes.05G120200, Manes.05G121400, Manes.05G128600, Manes.05G137500, Manes.05G149700, Manes.05G151600, Manes.05G154100, Manes.05G157700, Manes.05G164100, Manes.05G164300, Manes.05G165900,
Manes.05G170100, Manes.05G171800, Manes.05G175800, Manes.05G176700, Manes.05G177700, Manes.05G187000, Manes.05G194000, Manes.06G001600, Manes.06G007900, Manes.06G009900, Manes.06G025200, Manes.06G030900, Manes.06G039700, Manes.06G057200, Manes.06G070500, Manes.06G075800, Manes.06G076100, Manes.06G078700, Manes.06G078900, Manes.06G080100, Manes.06G086000, Manes.06G086100, Manes.06G096000, Manes.06G097100, Manes.06G097500,
Manes.06G104500, Manes.06G120100, Manes.06G123700, Manes.06G126400, Manes.06G126700, Manes.06G133400, Manes.06G141500, Manes.06G146300, Manes.06G155600, Manes.06G156300, Manes.06G159200, Manes.06G159300, Manes.06G162100, Manes.06G162700, Manes.06G167600, Manes.06G168600, Manes.06G172700, Manes.06G172900, Manes.07G002200, Manes.07G026600, Manes.07G034900, Manes.07G054400, Manes.07G058200, Manes.07G064500, Manes.07G064800,
Manes.07G066600, Manes.07G067800, Manes.07G069600, Manes.07G075100, Manes.07G081200, Manes.07G093700, Manes.07G094400, Manes.07G099300, Manes.07G114900, Manes.07G117000, Manes.07G123200, Manes.07G126300, Manes.07G126500, Manes.07G127000, Manes.07G130900, Manes.07G133000, Manes.07G133700, Manes.07G133900, Manes.07G134300, Manes.07G137300, Manes.08G002400, Manes.08G002600, Manes.08G007400, Manes.08G014500, Manes.08G023300,
Manes.08G030500, Manes.08G030900, Manes.08G031700, Manes.08G031800, Manes.08G044900, Manes.08G051300, Manes.08G056500, Manes.08G059400, Manes.08G073100, Manes.08G075900, Manes.08G079200, Manes.08G085700, Manes.08G097000, Manes.08G105900, Manes.08G107100, Manes.08G115900, Manes.08G117900, Manes.08G131600, Manes.08G132000, Manes.08G136100, Manes.08G140600, Manes.08G152500, Manes.08G156300, Manes.09G005900, Manes.09G006100,
Manes.09G008400, Manes.09G017900, Manes.09G020900, Manes.09G035100, Manes.09G038700, Manes.09G044900, Manes.09G045000, Manes.09G046800, Manes.09G052200, Manes.09G056500, Manes.09G059900, Manes.09G078100, Manes.09G090000, Manes.09G116300, Manes.09G119100, Manes.09G124800, Manes.09G140700, Manes.09G141200, Manes.09G147300, Manes.09G150700, Manes.09G151400, Manes.09G159600, Manes.09G161600, Manes.09G166100, Manes.09G172300,
Manes.09G174700, Manes.09G182000, Manes.09G182800, Manes.09G183800, Manes.10G010300, Manes.10G020500, Manes.10G039500, Manes.10G067800, Manes.10G074400, Manes.10G081000, Manes.10G087700, Manes.10G089600, Manes.10G090500, Manes.10G090700, Manes.10G095600, Manes.10G115400, Manes.10G121700, Manes.10G127600, Manes.10G131700, Manes.10G136100, Manes.10G144600, Manes.10G151100, Manes.10G152500, Manes.11G002200, Manes.11G002300,
Manes.11G008700, Manes.11G012000, Manes.11G022700, Manes.11G022900, Manes.11G023400, Manes.11G025200, Manes.11G026000, Manes.11G028400, Manes.11G034300, Manes.11G038600, Manes.11G065200, Manes.11G072500, Manes.11G079400, Manes.11G083500, Manes.11G086600, Manes.11G096000, Manes.11G098300, Manes.11G099000, Manes.11G123800, Manes.11G125000, Manes.11G126600, Manes.11G131800, Manes.11G132400, Manes.11G133700, Manes.11G136900,
Manes.11G142400, Manes.11G152100, Manes.11G152700, Manes.11G162000, Manes.12G003400, Manes.12G007000, Manes.12G009500, Manes.12G013300, Manes.12G016500, Manes.12G020600, Manes.12G020800, Manes.12G023000, Manes.12G023300, Manes.12G036200, Manes.12G039000, Manes.12G045400, Manes.12G047000, Manes.12G047400, Manes.12G048300, Manes.12G051000, Manes.12G051100, Manes.12G052800, Manes.12G078900, Manes.12G084600, Manes.12G085300,
Manes.12G087700, Manes.12G091800, Manes.12G101700, Manes.12G103700, Manes.12G106900, Manes.12G110100, Manes.12G113900, Manes.12G116900, Manes.12G119100, Manes.12G119800, Manes.12G123600, Manes.12G151100, Manes.12G151600, Manes.12G155500, Manes.12G155600, Manes.13G003300, Manes.13G004500, Manes.13G015700, Manes.13G016300, Manes.13G018600, Manes.13G025100, Manes.13G029400, Manes.13G033000, Manes.13G033100, Manes.13G035400,
Manes.13G038600, Manes.13G040400, Manes.13G042800, Manes.13G043500, Manes.13G048400, Manes.13G049300, Manes.13G049500, Manes.13G053600, Manes.13G053700, Manes.13G054100, Manes.13G062500, Manes.13G065700, Manes.13G066800, Manes.13G067200, Manes.13G070100, Manes.13G086300, Manes.13G087000, Manes.13G093000, Manes.13G096500, Manes.13G098200, Manes.13G112300, Manes.13G112800, Manes.13G115700, Manes.13G116500, Manes.13G120300,
Manes.13G121100, Manes.13G124200, Manes.13G132200, Manes.13G137900, Manes.13G138600, Manes.13G142400, Manes.14G002300, Manes.14G005000, Manes.14G005100, Manes.14G018100, Manes.14G019300, Manes.14G021300, Manes.14G023600, Manes.14G026800, Manes.14G032000, Manes.14G043600, Manes.14G046000, Manes.14G046400, Manes.14G053000, Manes.14G058500, Manes.14G061300, Manes.14G062200, Manes.14G068200, Manes.14G070900, Manes.14G073000,
Manes.14G077200, Manes.14G090000, Manes.14G091200, Manes.14G098000, Manes.14G099600, Manes.14G110200, Manes.14G114100, Manes.14G124200, Manes.14G126500, Manes.14G128200, Manes.14G129000, Manes.14G138900, Manes.14G139300, Manes.14G140100, Manes.14G141000, Manes.14G141900, Manes.14G151300, Manes.14G153000, Manes.14G156500, Manes.14G162200, Manes.15G018900, Manes.15G021700, Manes.15G024300, Manes.15G026500, Manes.15G026900,
Manes.15G027400, Manes.15G032800, Manes.15G034800, Manes.15G036200, Manes.15G041300, Manes.15G043300, Manes.15G050800, Manes.15G056200, Manes.15G083200, Manes.15G092200, Manes.15G112900, Manes.15G114100, Manes.15G116100, Manes.15G120000, Manes.15G122100, Manes.15G127200, Manes.15G131100, Manes.15G135500, Manes.15G136800, Manes.15G147700, Manes.15G150600, Manes.15G158900, Manes.15G160600, Manes.15G163300, Manes.15G163500,
Manes.15G168400, Manes.15G182500, Manes.16G004500, Manes.16G005200, Manes.16G010300, Manes.16G019700, Manes.16G023800, Manes.16G027700, Manes.16G028100, Manes.16G030500, Manes.16G035500, Manes.16G038300, Manes.16G045000, Manes.16G049200, Manes.16G067200, Manes.16G069300, Manes.16G069800, Manes.16G072300, Manes.16G087600, Manes.16G098700, Manes.16G111300, Manes.16G124000, Manes.16G132500, Manes.16G137300, Manes.17G009900,
Manes.17G024700, Manes.17G024900, Manes.17G033800, Manes.17G041900, Manes.17G045800, Manes.17G047000, Manes.17G047700, Manes.17G048200, Manes.17G048800, Manes.17G055100, Manes.17G057600, Manes.17G065100, Manes.17G070700, Manes.17G076200, Manes.17G076500, Manes.17G080100, Manes.17G084400, Manes.17G091100, Manes.17G097600, Manes.17G105600, Manes.18G002800, Manes.18G006600, Manes.18G009200, Manes.18G015300, Manes.18G017400,
Manes.18G017500, Manes.18G019700, Manes.18G029500, Manes.18G034500, Manes.18G041500, Manes.18G041900, Manes.18G042600, Manes.18G044900, Manes.18G048200, Manes.18G058400, Manes.18G061000, Manes.18G064400, Manes.18G066900, Manes.18G073900, Manes.18G074700, Manes.18G075100, Manes.18G075200, Manes.18G082000, Manes.18G091300, Manes.18G093600, Manes.18G094500, Manes.18G097200, Manes.18G098500, Manes.18G098600, Manes.18G098700,
Manes.18G103000, Manes.18G106400, Manes.18G106800, Manes.18G119400, Manes.18G119500, Manes.18G126900, Manes.18G141700, Manes.18G145300, Manes.S000500, Manes.S013900, Manes.S020100, Manes.S020800, Manes.S022500, Manes.S022600, Manes.S022900, Manes.S028000, Manes.S034000, Manes.S036400, Manes.S046300, Manes.S046700, Manes.S049000, Manes.S056000, Manes.S069400, Manes.S072900, Manes.S073300,
Manes.S084900, Manes.S092400, Manes.S092600, Manes.S100200

Regulon: Manes.03G098000 targets
